Peptidyl-diphthamide biosynthesis in Dorcoceras hygrometricum

Class: Protein modification. Proteins placed by automatic annotation (unreviewed entries).

Member: 2-(3-amino-3-carboxypropyl)histidine synthase (EC 2.5.1.108). Genes: F511_07353 (A0A2Z7BB21)
  L-histidyl-[translation elongation factor 2] + S-adenosyl-L-methionine = 2-[(3S)-amino-3-carboxypropyl]-L-histidyl-[translation elongation factor 2] + S-methyl-5'-thioadenosine + H(+) [RHEA:36783]
Member: diphthine methyl ester synthase (EC 2.1.1.314). Genes: F511_00997 (A0A2Z7AFQ6), F511_00999 (A0A2Z7AGH0)
  2-[(3S)-amino-3-carboxypropyl]-L-histidyl-[translation elongation factor 2] + 4 S-adenosyl-L-methionine = diphthine methyl ester-[translation elongation factor 2] + 4 S-adenosyl-L-homocysteine + 3 H(+) [RHEA:42652]
